Organism: Oryzias javanicus. Proteins placed by automatic annotation (unreviewed entries).

Sub-pathway: phosphatidylcholine from phosphocholine
Step 1 of 2: choline-phosphate cytidylyltransferase (EC 2.7.7.15). Genes: OJAV_G00173480 (A0A3S2PIJ0), OJAV_G00198610 (A0A437C8G4), OJAV_G00139790 (A0A437CMW7)
  phosphocholine + CTP + H(+) = CDP-choline + diphosphate [RHEA:18997]

Not placed at a step:
Member: phosphatidylethanolamine N-methyltransferase (EC 2.1.1.17); phosphatidyl-N-methylethanolamine N-methyltransferase (EC 2.1.1.71). Genes: PEMT (OJAV_G00186110, A0A3S2TZL2)
  a 1,2-diacyl-sn-glycero-3-phosphoethanolamine + S-adenosyl-L-methionine = a 1,2-diacyl-sn-glycero-3-phospho-N-methylethanolamine + S-adenosyl-L-homocysteine + H(+) [RHEA:11164]
  a 1,2-diacyl-sn-glycero-3-phospho-N-methylethanolamine + S-adenosyl-L-methionine = a 1,2-diacyl-sn-glycero-3-phospho-N,N-dimethylethanolamine + S-adenosyl-L-homocysteine + H(+) [RHEA:32735]
  a 1,2-diacyl-sn-glycero-3-phospho-N,N-dimethylethanolamine + S-adenosyl-L-methionine = a 1,2-diacyl-sn-glycero-3-phosphocholine + S-adenosyl-L-homocysteine + H(+) [RHEA:32739]

Pathway: phosphatidylcholine biosynthesis (phospholipid metabolism) in Oryzias javanicus.
